Lycopene biosynthesis in Petunia x hybrida

Class: Carotenoid biosynthesis. Proteins placed by automatic annotation (unreviewed entries).

Member: 15-cis-phytoene desaturase (EC 1.3.5.5). Genes: PDS (A0A0H3WJ61)
  2 a plastoquinone + 15-cis-phytoene = 9,9',15-tri-cis-zeta-carotene + 2 a plastoquinol [RHEA:30287]
